ω- hydroxylation of laurate

Organism: Citrus sinensis
Source: SweetorangeCyc enzyme list, placed on PMN pathways by enzyme name (computationally predicted pathway/genome database)

Reaction steps:
1. laurate + NADH + dioxygen + H+ => 12-hydroxylaurate + NAD+ + H2O (EC 1.14.13; RXN-11336)
   no enzyme is linked to this step in the database
2. laurate + NADPH + dioxygen + H+ => 11-hydroxydodecanoate + NADP+ + H2O (EC 1.14.13; RXN-11340)
   enzyme: laurate 11-monooxygenase, encoded by ORANGE1.1G037990M.G, ORANGE1.1G010359M.G, ORANGE1.1G036305M.G

Genes (3): ORANGE1.1G037990M.G, ORANGE1.1G010359M.G, ORANGE1.1G036305M.G

Identifier: PWY-6468
Pathway class: Unusual Fatty Acid Biosynthesis
Evidence in the reference record: computational

Summary (from the reference record of this pathway):
Omega fatty acids are hypothesized to play a role in cell signaling processes. They also present an alternate route for fatty acid metabolism. Mammalian omega hydroxylases such as the ones in rat and humans have shown to be responsible for the metabolism of arachidonic acid to its omega hydroxy derivatives reviewed here [PMID 11513330]. Fatty acid monooxygenases found in tubers were speculated to play a part in plant defense, as they form suberin. Their role in suberization during wound healing in tubers was demonstrated in studies conducted in 1978 [PMID 16662431], [PMID 710415]. Subsequently omega fatty acid hydroxylases have been demonstrated to play a role in plant defense in the model plant Arabidopsis [PMID 17868380]. Vicia sativa seedlings hydroxylate ω-1 laurate exclusively at the methyl terminus, and this has helped in the development of an experimental system to study the stereochemistry and regioselectivity of fatty acid hydroxylases. A single cytochrome P-450 isoenzyme from Vicia sativa microsomes are able to ω-hydroxylaurate and in-chain unsaturated analogs, and to epoxygenate 11-dodecenoic acid [PMID 1543735]. 11-Dodecynoic acid is a potent and specific inactivator of Vicia sativa [PMID 3341756] and Helianthus tuberosus lauric ω-hydroxylases [PMID 6742847].
